S-adenosyl-L-methionine biosynthesis in Leptospira weilii str. UI 13098

Class: Amino-acid biosynthesis. Proteins placed by automatic annotation (unreviewed entries).

Sub-pathway: S-adenosyl-L-methionine from L-methionine
Step 1 of 1: methionine adenosyltransferase (EC 2.5.1.6). Genes: metK (LEP1GSC108_0572, M6QT48)
  L-methionine + ATP + H2O = S-adenosyl-L-methionine + phosphate + diphosphate [RHEA:21080]
